5-phospho-alpha-D-ribose 1-diphosphate biosynthesis in Proteiniclasticum ruminis

Class: Metabolic intermediate biosynthesis. Proteins placed by automatic annotation (unreviewed entries).

Sub-pathway: 5-phospho-alpha-D-ribose 1-diphosphate from D-ribose 5-phosphate (route I)
Step 1 of 1: ribose-phosphate diphosphokinase (EC 2.7.6.1). Genes: prs (SAMN04488695_103136, A0A1I5AQK9)
  D-ribose 5-phosphate + ATP = 5-phospho-alpha-D-ribose 1-diphosphate + AMP + H(+) [RHEA:15609]

Not placed at a step:
Member: phosphopentomutase (EC 5.4.2.7). Genes: deoB (SAMN04488695_101398, A0A1I4Y4P6)
  alpha-D-ribose 1-phosphate = D-ribose 5-phosphate [RHEA:18793]
  2-deoxy-alpha-D-ribose 1-phosphate = 2-deoxy-D-ribose 5-phosphate [RHEA:27658]
